methylerythritol phosphate pathway II

Organism: Zea mays CML333
Source: MaizeGDB_E2P2_CML333 E2P2 pathway table (computationally predicted pathway/genome database)

Reactions in order:
1. H+ + pyruvate + D-glyceraldehyde 3-phosphate => 1-deoxy-D-xylulose 5-phosphate + CO2 (EC 2.2.1.7; DXS-RXN)
   enzyme: 1-deoxy-D-xylulose-5-phosphate synthase, encoded by Zm00026ab290870, Zm00026ab305370, Zm00026ab380270
2. 1-deoxy-D-xylulose 5-phosphate + NADPH + H+ => 2-C-methyl-D-erythritol 4-phosphate + NADP+ (EC 1.1.1.267; DXPREDISOM-RXN)
   enzyme: 1-deoxy-D-xylulose-5-phosphate reductoisomerase, encoded by Zm00026ab049100, Zm00026ab126980, Zm00026ab305370, Zm00026ab337850
3. H+ + 2-C-methyl-D-erythritol 4-phosphate + CTP => 4-(cytidine 5'-diphospho)-2-C-methyl-D-erythritol + diphosphate (EC 2.7.7.60; 2.7.7.60-RXN)
   enzyme: 2-C-methyl-D-erythritol 4-phosphate cytidylyltransferase, encoded by Zm00026ab146290, Zm00026ab368760
4. 4-(cytidine 5'-diphospho)-2-C-methyl-D-erythritol + ATP => H+ + 2-phospho-4-(cytidine 5'-diphospho)-2-C-methyl-D-erythritol + ADP (EC 2.7.1.148; 2.7.1.148-RXN)
   enzyme: 4-(cytidine 5'-diphospho)-2-C-methyl-D-erythritol kinase, encoded by Zm00026ab151390
5. 2-phospho-4-(cytidine 5'-diphospho)-2-C-methyl-D-erythritol => 2-C-methyl-D-erythritol-2,4-cyclodiphosphate + CMP (EC 4.6.1.12; RXN0-302)
   enzyme: 2-C-methyl-D-erythritol 2,4-cyclodiphosphate synthase, encoded by Zm00026ab006870, Zm00026ab071340, Zm00026ab106350, Zm00026ab189070
6. 2-C-methyl-D-erythritol-2,4-cyclodiphosphate + 2 reduced ferredoxin [iron-sulfur] cluster + H+ => (E)-4-hydroxy-3-methylbut-2-en-1-yl diphosphate + 2 oxidized ferredoxin [iron-sulfur] cluster + H2O (EC 1.17.7.1; RXN0-882)
   enzyme: (E)-4-hydroxy-3-methylbut-2-enyl-diphosphate synthase (ferredoxin), encoded by Zm00026ab248960
7. (E)-4-hydroxy-3-methylbut-2-en-1-yl diphosphate + 2 reduced ferredoxin [iron-sulfur] cluster + 2 H+ => 3-methylbut-3-en-1-yl diphosphate + 2 oxidized ferredoxin [iron-sulfur] cluster + H2O (EC 1.17.7.4; ISPH2-RXN)
   no enzyme is linked to this step in the database
8. 3-methylbut-3-en-1-yl diphosphate <=> prenyl diphosphate (EC 5.3.3.2; IPPISOM-RXN)
   enzyme: isopentenyl-diphosphate Delta-isomerase, encoded by Zm00026ab194640, Zm00026ab291130, Zm00026ab327350, Zm00026ab352800
9. (E)-4-hydroxy-3-methylbut-2-en-1-yl diphosphate + 2 reduced ferredoxin [iron-sulfur] cluster + 2 H+ => prenyl diphosphate + 2 oxidized ferredoxin [iron-sulfur] cluster + H2O (EC 1.17.7.4; RXN0-884)
   enzyme: 4-hydroxy-3-methylbut-2-enyl diphosphate reductase, encoded by Zm00026ab056500
   follows step 6

Genes (19): Zm00026ab290870, Zm00026ab305370, Zm00026ab380270, Zm00026ab049100, Zm00026ab126980, Zm00026ab337850, Zm00026ab146290, Zm00026ab368760, Zm00026ab151390, Zm00026ab006870, Zm00026ab071340, Zm00026ab106350, Zm00026ab189070, Zm00026ab248960, Zm00026ab194640, Zm00026ab291130, Zm00026ab327350, Zm00026ab352800, Zm00026ab056500

Identifier: PWY-7560
Synonyms: nonmevalonate isopentenyl diphosphate biosynthesis; methylerythritol phosphate degradation; MEP degradation; deoxyxylulose phosphate pathway; DOXP pathway; Rohmer pathway; isopentenyl diphosphate biosynthesis -- mevalonate-independent; nonmevalonate isoprenoid pathway; MEP pathway
Pathway class: Methylerythritol Phosphate Pathways
Linked pathways: pyruvate -> Glycolysis; D-glyceraldehyde 3-phosphate -> Glycolysis; 3-methylbut-3-en-1-yl diphosphate -> geranyl diphosphate biosynthesis -> Polyprenyl Biosynthesis
Evidence in the reference record: computational

Summary (from the reference record of this pathway):
General Background The biosynthesis of isopentenyl diphosphate (IPP) can occur via two distinct routes: the mevalonate pathway I (MVA pathway) and the methylerythritol phosphate pathway I (MEP pathway, this pathway) [PMID 11078528]. In the former, IPP is synthesized from the condensation of three acetyl-CoA molecules; in the MEP pathway IPP is synthesized via the condensation of pyruvate and D-glyceraldehyde 3-phosphate. For many years, the MVA pathway was considered to be the sole source of IPP in all living organisms. However, several inconsistencies led to the discovery of the MEP pathway in bacteria and plants. In plants the MVA pathway is located in the cytosol whilst the MEP pathway is found in plastids. The MEP pathway is present in most eubacteria, unicellular green algae, the chloroplasts of phototrophic organisms and some unicellular eukaryotes related to photosynthetic phyla, such as the Plasmodium parasites [PMID 15473867]. About This Pathway Isopentenyl diphosphate (IPP) and its isomer dimethylallyl diphosphate (DMAPP) are the fundamental units in isoprenoid biosynthesis. Both are produced from D-glyceraldehyde 3-phosphate and pyruvate via this pathway. D-glyceraldehyde-3-phosphate and pyruvate are initially combined to yield 1-deoxy-D-xylulose 5-phosphate (DOXP). DOXP is then rearranged and reduced to generate the pathway's namesake compound, 2-C-methyl-D-erythritol 4-phosphate (MEP). Interestingly, two rather different enzymes, that share no sequence homology, are able to catalyze this reaction - the DXR enzymes, and the DRL (DXR-like) enzymes [PMID 20660776]. In the third reaction MEP is converted into 4-(cytidine 5'-diphospho)-2-C-methyl-D-erythritol, which is subsequently phosphorylated at the 2 position hydroxy group, yielding 2-phospho-4-(cytidine 5'-diphospho)-2-C-methyl-D-erythritol. This product is then converted into 2-C-methyl-D-erythritol-2,4-cyclodiphosphate. Subsequently, it is reduced to generate 1-hydroxy-2-methyl-2-(E)-butenyl 4-diphosphate [PMID 12198182]. This diphosphate compound is converted by a single enzyme into a 5-6:1 ratio of IPP and DMAPP in the final step. In Escherichia coli this ratio is subsequently adjusted to 3:7 by isopentenyl diphosphate isomerase. IPP and DMAPP serve as the basic building blocks of polyisoprenoid biosynthesis. The difference between this pathway variant and the bacterial variant described in methylerythritol phosphate pathway I is the conversion of 1-hydroxy-2-methyl-2-(E)-butenyl 4-diphosphate to 2-C-methyl-D-erythritol-2,4-cyclodiphosphate. In this variant, that enzyme utilizes ferredoxin as the electron donor (EC 1.17.7.1, (E)-4-hydroxy-3-methylbut-2-enyl-diphosphate synthase (ferredoxin)), while in the other variant the enzyme utilizes flavodoxin (EC-1.17.7.b). This pathway, which is not present in humans, is involved in production of phosphate-containing antigens recognized by γ-δ T lymphocytes [PMID 11675382].
